# Nitrogen metabolism - Legionella cardiaca
KEGG pathway lcad00910
Organism: Legionella cardiaca (Prokaryotes > Bacteria > other Gammaproteobacteria > Legionella)
Genes are placed on KEGG's reference pathway by orthology. The organism may not use every step.
Only part of this genome's gene assignments is listed here.
Class: Metabolism > Energy metabolism

The biological process of the nitrogen cycle is a complex interplay among different microorganisms catalyzing different reactions, where nitrogen is found in various oxidation states ranging from +5 in nitrate to -3 in ammonia. The core nitrogen cycle involves four reduction pathways and two oxidation pathways. Nitrogen fixation is the process of reducing atmospheric molecular nitrogen to ammonia, a biologically useful reduced form incorporated into amino acids and other vital compounds. The ability of fixing atmospheric nitrogen by the nitrogenase enzyme complex is present in restricted prokaryotes (diazotrophs). The other reduction pathways are assimilatory nitrate reduction and dissimilatory nitrate reduction both for conversion to ammonia, and denitrification. Denitrification is a respiration in which nitrate or nitrite is reduced as a terminal electron acceptor under low oxygen or anoxic conditions, producing gaseous nitrogen compounds (N2, NO and N2O) to the atmosphere. The two oxidation pathways are nitrification and anaerobic ammonium oxidation (anammox). Nitrification is the oxidation of ammonia (NH3) with oxygen into nitrite followed by the oxidation of nitrite into nitrate. The first step is performed by ammonia-oxidizing microorganisms (e.g., Nitrosomonas and Nitrosococcus) and the second step by nitrite-oxidizing microorganisms (e.g., Nitrobacter). Anammox is a biochemical process of oxidizing ammonium (NH4+) into dinitrogen gas (N2) using nitrite as an electron acceptor. It occurs in the anammoxosome, a membrane bound compartment inside the cytoplasm, of anammox bacteria (e.g., Planctomycetes).

Reactions:
  Ammonia => L-Glutamine. ATP + L-Glutamate + Ammonia <=> ADP + Orthophosphate + L-Glutamine (R00253, EC 6.3.1.2). Catalysed by glutamine synthetase: glnA (PXX05_05200), PXX05_09050.
  L-Glutamate <=> Ammonia. L-Glutamate + NAD+ + H2O <=> 2-Oxoglutarate + Ammonia + NADH + H+ (R00243, EC 1.4.1.2). Catalysed by glutamate dehydrogenase: PXX05_06360.
  CO2 => HCO3-. HCO3- + H+ <=> CO2 + H2O (R10092, EC 4.2.1.1). Catalysed by carbonic anhydrase: PXX05_00595, PXX05_03900, PXX05_09885, PXX05_12395.
  2-Nitropropane => Nitrite. Ethylnitronate + Oxygen + Reduced FMN <=> Acetaldehyde + Nitrite + FMN + H2O (R00025, EC 1.13.12.16). Catalysed by nitronate monooxygenase: PXX05_00505.
